Organism: Fusarium mundagurra. Proteins placed by automatic annotation (unreviewed entries).

Sub-pathway: FMN from riboflavin (ATP route)
Step 1 of 1: riboflavin kinase (EC 2.7.1.26). Genes: FMUND_12457 (A0A8H5Y2G2)
  riboflavin + ATP = FMN + ADP + H(+) [RHEA:14357]

Not placed at a step:
Other members. Genes: FMUND_9857 (A0A8H5YC13)

Pathway: FMN biosynthesis (cofactor biosynthesis) in Fusarium mundagurra.
